D-alanine biosynthesis in Xylanibacillus composti

Class: Amino-acid biosynthesis. Proteins placed by automatic annotation (unreviewed entries).

Sub-pathway: D-alanine from L-alanine
Step 1 of 1: alanine racemase (EC 5.1.1.1). Genes: XYCOK13_42020 (A0A8J4H915)
  L-alanine = D-alanine [RHEA:20249]
